MapMan bin: Cellular respiration > oxidative phosphorylation > ATP synthase complex > membrane MF0 subcomplex > subunit 6kDa/ATP6
Species: Solanum lycopersicum
Database: MapMan bin assignment (MapMan store resource 539)
Identifier: 2.4.6.1.9
Parent bin: Cellular respiration > oxidative phosphorylation > ATP synthase complex > membrane MF0 subcomplex

Genes assigned to this bin (2):
- Solyc11g005050
- Solyc06g060080
